Pathway: Starch and sucrose metabolism - Pempheris klunzingeri
KEGG pathway pklu00500
Organism: Pempheris klunzingeri (Eukaryotes > Animals > Fishes > other Teleostei)
Derived from the reference map by orthology, which does not show that the pathway is active here.
Only part of this genome's gene assignments is listed here.
Class: Metabolism > Carbohydrate metabolism

[Glycogen degradation, glycogen => glucose-6P (module M00855, complete in this genome)]
(1) Starch => D-Glucose 1-phosphate. Starch + Orthophosphate <=> Amylose + D-Glucose 1-phosphate (R02111, EC 2.4.1.1). Catalysed by glycogen phosphorylase: 139211359, pygl (139212215), pygma (139212689), pygmb (139222631); glycogen debranching enzyme: agla (139213927), 139221037.
(2) D-Glucose 1-phosphate <=> D-Glucose 6-phosphate (R08639, EC 5.4.2.2). Catalysed by phosphoglucomutase: pgm1 (139202333), 139213946.

[Further reactions]
D-Glucose 1-phosphate => UDP-glucose. UTP + D-Glucose 1-phosphate <=> Diphosphate + UDP-glucose (R00289, EC 2.7.7.9). Catalysed by UTP--glucose-1-phosphate uridylyltransferase: 139198945, ugp2b (139211104).
UDP-glucose => Amylose. UDP-glucose + Amylose <=> UDP + Amylose (R00292, EC 2.4.1.11). Catalysed by glycogen synthase: gys1 (139216464), gys2 (139221994).
D-Glucose => D-Glucose 6-phosphate. ATP + D-Glucose <=> ADP + D-Glucose 6-phosphate (R00299, EC 2.7.1.2). Catalysed by glucokinase: gck (139203729).
D-Glucose 6-phosphate => D-Glucose. D-Glucose 6-phosphate + H2O <=> D-Glucose + Orthophosphate (R00303, EC 3.1.3.9). Catalysed by glucose-6-phosphatase: 139208102, 139216293, g6pc1a.1 (139219622), g6pc1a.2 (139219858), g6pc3 (139220079).
alpha,alpha-Trehalose => D-Glucose. alpha,alpha-Trehalose + H2O <=> 2 D-Glucose (R00010, EC 3.2.1.28). Catalysed by alpha,alpha-trehalase: treh (139199792).
D-Glucose 6-phosphate <=> D-Fructose 6-phosphate (R00771, EC 5.3.1.9). Catalysed by glucose-6-phosphate isomerase: gpia (139201125), gpib (139223951).
D-Glucose 1-phosphate => alpha-D-Glucose 1,6-bisphosphate. 3-Phospho-D-glyceroyl phosphate + D-Glucose 1-phosphate <=> 3-Phospho-D-glycerate + alpha-D-Glucose 1,6-bisphosphate (R01660, EC 2.7.1.106). Catalysed by glucose-1,6-bisphosphate synthase: pgm2l1 (139199743).
Cellobiose => D-Glucose. Cellobiose + H2O <=> 2 D-Glucose (R00306, EC 3.2.1.21). Catalysed by beta-glucosidase: gba3 (139223013).
Cellodextrin => Cellobiose + D-Glucose. Cellodextrin + (n-2) H2O <=> (n-2) D-Glucose + Cellobiose (R02887, EC 3.2.1.21). Catalysed by beta-glucosidase: gba3.
Starch <=> Dextrin + Maltose (R02112, EC 3.2.1.1). Catalysed by alpha-amylase: 139214346.
Maltose => D-Glucose. Maltose + H2O <=> 2 D-Glucose (R00028, EC 3.2.1.20). Catalysed by lysosomal alpha-glucosidase: gaa2 (139198735), gaa (139216482); neutral alpha-glucosidase C: ganc (139212013).
Maltodextrin => Maltose. Maltodextrin + H2O <=> Maltose (R11262, EC 3.2.1.1). Catalysed by alpha-amylase: 139214346.
UDP-glucose => D-Glucose 1-phosphate. UDP-glucose + H2O <=> UMP + D-Glucose 1-phosphate (R00287, EC 3.6.1.9). Catalysed by ectonucleotide pyrophosphatase/phosphodiesterase family member 1/3: 139215468, enpp1 (139217452).
Sucrose => D-Glucose + D-Fructose. Sucrose + H2O <=> D-Fructose + D-Glucose (R00801, EC 3.2.1.20). Catalysed by lysosomal alpha-glucosidase: gaa2, gaa; neutral alpha-glucosidase C: ganc.
beta-D-Glucoside => D-Glucose. beta-D-Glucoside + H2O <=> D-Glucose + ROH (R03527, EC 3.2.1.21). Catalysed by beta-glucosidase: gba3.

[Other genes on the map]
pgm2 (139225733): phosphoglucomutase / phosphopentomutase [K15779; EC 5.4.2.2, 5.4.2.7]

[Modules complete in this genome]
Glycogen degradation, glycogen => glucose-6P (M00855)
Glycogen biosynthesis, glucose-1P => glycogen/starch (M00854)
